FAD biosynthesis in Pseudothermotoga lettingae TMO

Class: Cofactor biosynthesis. Proteins placed by automatic annotation (unreviewed entries).

Sub-pathway: FAD from FMN
Step 1 of 1: FAD synthase (EC 2.7.7.2). Genes: Tlet_1380 (A8F703)
  FMN + ATP + H(+) = FAD + diphosphate [RHEA:17237]
